Tyrosine metabolism in Martelella endophytica YC6887
Subsystem of EMBL GEMs Martelella endophytica YC6887, a genome-scale metabolic model of Martelella endophytica YC6887. It holds 4 reactions and 1 gene.
The model file names no subsystems; reactions are grouped by the subsystem or pathway that their identifiers have in BiGG, VMH, KEGG or MetaCyc, so a group may be only a fragment of its pathway.

1. 4 carboxy 2 hydroxymuconate 6 semialdehyde dehydrogenase (4C2HM6SADH), EC 1.2.1.60
   H2O + Nicotinamide adenine dinucleotide + 2-Hydroxy-5-carboxymethylmuconate-Semialdehyde -> 2 H+ + Nicotinamide adenine dinucleotide - reduced + 5-Carboxymethyl-2-hydroxymuconate  (cytosol)

2. 5 carboxymethyl 2 hydroxymuconate delta isomerase (5CM2HMUDI), EC 5.3.3.10
   5-Carboxymethyl-2-hydroxymuconate -> 5-Carboxy-2-oxohept-3-enedioate  (cytosol)

3. 2-hydroxyhepta-2,4-diene-1,7-dioate isomerase (HHDDI)
   2-Hydroxyhepta-2-4-dienedioate <-> 2-Oxohept-3-ene-1,7-dioate  (cytosol)
   Genes: WP_045679386.1

4. 2-oxo-hept-3-ene-1,7-dioate hydratase (OHEDH), EC 4.2.1.-
   H2O + 2-Oxohept-3-ene-1,7-dioate -> 2,4-Dihydroxyhept-2-enedioate  (cytosol)